Escherichia coli NCTC10973

Carbohydrate-active enzymes of this genome, by CAZy family (locus or protein name [GenBank protein]).
Taxonomy ID: 562
Lineage: cellular organisms; Bacteria; Pseudomonadati; Pseudomonadota; Gammaproteobacteria; Enterobacterales; Enterobacteriaceae; Escherichia
Glycoside Hydrolases (GH) in 46 proteins; GlycosylTransferases (GT) in 49 proteins; Carbohydrate Esterases (CE) in 6 proteins; Carbohydrate-Binding Modules (CBM) in 9 proteins

GH1
  NCTC10973_00834 (BglA) [VEC25700.1]
  NCTC10973_01035 (AscB) [VEC26459.1]
  NCTC10973_04481 (Bglh_1) [VEC35574.1]
GH2
  NCTC10973_00640 (EbgA) [VEC25000.1]
  NCTC10973_02162 (UidA) [VEC30070.1]
  NCTC10973_03405 (LacZ) [VEC32918.1]
GH3
  NCTC10973_02632 (NagZ) [VEC31425.1]
  NCTC10973_01596 (BglX) [VEC28441.1]
GH4
  NCTC10973_00021 (AglB) (fragment) [VEC23216.1]
  NCTC10973_02039 (CelF) [VEC29721.1]
  NCTC10973_00022 (YsdC) (fragment) [VEC23219.1]
  NCTC10973_04061 (MelA) [VEC34462.1]
GH8
  NCTC10973_00183 (YhjM) [VEC23693.1]
GH13
  NCTC10973_03932 (TreC) [VEC34089.1]
  NCTC10973_01829 (AmyA) [VEC29123.1]
  NCTC10973_00139 (MalS) [VEC23579.1]
  NCTC10973_02439 (GtfA) [VEC30874.1]
GH23
  NCTC10973_01177 (MltF) [VEC26932.1]
  NCTC10973_00757 (MltC) [VEC25408.1]
  NCTC10973_02570 (EmtA) [VEC31241.1]
  NCTC10973_03775 (SlT) [VEC33640.1]
GH23+CBM50+CBM50
  NCTC10973_03550 (MltD) [VEC33193.1]
GH24
  NCTC10973_02221 [VEC30242.1]
GH25
  NCTC10973_01632 (YegX) [VEC28571.1]
GH31
  NCTC10973_00050 (Yici_1) [VEC23323.1]
  NCTC10973_04317 (Yici_2) [VEC35152.1]
GH37
  NCTC10973_02566 (TreA) [VEC31229.1]
  NCTC10973_00195 (TreF) [VEC23729.1]
GH38
  NCTC10973_03052 (MngB) [VEC32433.1]
GH63
  NCTC10973_00636 (YgjK) [VEC24989.1]
GH65
  NCTC10973_02432 (KojP) [VEC30852.1]
GH73
  NCTC10973_02658 (FlgJ) [VEC31498.1]
GH77
  NCTC10973_00298 (MalQ) [VEC24039.1]
GH102
  NCTC10973_00939 (MltA) [VEC26094.1]
GH103
  NCTC10973_01050 (MltB) [VEC26521.1]
GH104
  NCTC10973_02855 [VEC32067.1]
GH186
  NCTC10973_02690 (MdoG) [VEC31743.1]
  NCTC10973_02353 (MdoD) [VEC30627.1]
GHnc
  NCTC10973_00892 (fragment) [VEC25925.1]
  NCTC10973_00140 (BaX) [VEC23582.1]
  NCTC10973_02642 (YceG) [VEC31455.1]
GT2
  NCTC10973_03390 (IcaA) [VEC32888.1]
  NCTC10973_01473 (YfbF) [VEC27963.1]
  NCTC10973_00092 (Hyad_1) [VEC23436.1]
  NCTC10973_02689 (ModH) [VEC31741.1]
  NCTC10973_01708 [VEC28788.1]
  NCTC10973_02713 (PgaC) [VEC31787.1]
  NCTC10973_01679 (WcaE) [VEC28703.1]
  NCTC10973_01675 (WcaA) [VEC28691.1]
  NCTC10973_00181 (BcsA) [VEC23687.1]
GT2+GT25
  NCTC10973_03505 [VEC33109.1]
GT2+GT4
  NCTC10973_01701 (WbdB) [VEC28766.1]
GT4
  NCTC10973_00076 (RfaG) [VEC23388.1]
  NCTC10973_01699 (WbdH) [VEC28760.1]
  NCTC10973_01684 (WcaI) [VEC28718.1]
  NCTC10973_01695 [VEC28748.1]
  NCTC10973_01690 (WcaL) [VEC28736.1]
  NCTC10973_00085 (CotsA) (fragment) [VEC23415.1]
  NCTC10973_01698 (WbtF) [VEC28757.1]
  NCTC10973_00079 (RfaB) [VEC23397.1]
  NCTC10973_00084 (fragment) [VEC23412.1]
GT5
  NCTC10973_00286 (GlgA) [VEC24004.1]
GT8
  NCTC10973_00080 (Rfai_2) [VEC23400.1]
  NCTC10973_00081 (WaaJ) [VEC23403.1]
  NCTC10973_00078 (Rfai_1) [VEC23394.1]
GT9
  NCTC10973_00088 (RfaF) [VEC23424.1]
  NCTC10973_00075 (RfaQ) [VEC23385.1]
  NCTC10973_00087 (RfaC) [VEC23421.1]
GT19
  NCTC10973_03581 (LpxB) [VEC33244.1]
GT20
  NCTC10973_01874 (OtsA) [VEC29243.1]
GT26
  NCTC10973_04405 (RffM) [VEC35370.1]
GT28
  NCTC10973_03673 (MurG) [VEC33400.1]
GT30
  NCTC10973_00073 (KdtA) [VEC23382.1]
GT35
  NCTC10973_00287 (GlgP) [VEC24007.1]
  NCTC10973_00297 (MalP) [VEC24036.1]
GT51
  NCTC10973_00506 (MtgA) [VEC24622.1]
  NCTC10973_01221 (PbpC) [VEC27036.1]
  NCTC10973_00318 (MrcA) [VEC24099.1]
  NCTC10973_03615 (MrcB) [VEC33310.1]
GT56
  NCTC10973_04407 (RffT) [VEC35376.1]
GT73
  NCTC10973_00083 (WaaZ) [VEC23409.1]
GT83
  NCTC10973_01470 (ArnT) [VEC27952.1]
GT119
  NCTC10973_03146 (MrdB) [VEC32571.1]
  NCTC10973_03674 (FtsW) [VEC33402.1]
GT120
  NCTC10973_04406 (WecF) [VEC35373.1]
GT121
  NCTC10973_00086 (RfaL) [VEC23418.1]
GTnc
  NCTC10973_01704 (ArnC) [VEC28776.1]
  NCTC10973_01677 (WcaC) [VEC28697.1]
CE4+GH153
  NCTC10973_02712 (PgaB) [VEC31785.1]
CE8
  NCTC10973_03011 (YbhC) [VEC32365.1]
CE9
  NCTC10973_00582 (AgaA) [VEC24833.1]
  NCTC10973_03108 (NagA) [VEC32541.1]
CE11
  NCTC10973_03667 (LpxC) [VEC33388.1]
CEnc
  NCTC10973_03853 (YjhS) [VEC33864.1]
CBM5+CBM5+CBM5+CBM5+CBM5+GH18
  NCTC10973_00375 (ChiA) [VEC24273.1]
CBM34+GH13
  NCTC10973_03354 (MalZ) [VEC32816.1]
CBM48+GH13
  NCTC10973_00283 (GlgB) [VEC23995.1]
  NCTC10973_00284 (GlgX) [VEC23998.1]
CBM50
  NCTC10973_00870 (YgeR) [VEC25843.1]
  NCTC10973_01913 (LytM) [VEC29354.1]
  NCTC10973_01087 (YgaU) [VEC26645.1]
  NCTC10973_01008 (NlpD) [VEC26351.1]